One subsystem of EMBL GEMs Prevotellamassilia timonensis Marseille P2831, a genome-scale metabolic model of Prevotellamassilia timonensis Marseille P2831: 8 reactions and 5 genes.
The model file names no subsystems; reactions are grouped by the subsystem or pathway that their identifiers have in BiGG, VMH, KEGG or MetaCyc, so a group may be only a fragment of its pathway.

reaction | equation | compartment | EC | gene rule | PMID
Glucose 6 phosphate isomerase | D-Glucose 6-phosphate ⇌ Beta D glucose 6 phosphate | cytosol | 5.3.1.9 | BQ5453_RS08410 | -
Ribose-5-phosphate isomerase | Alpha-D-Ribose 5-phosphate ⇌ D-Ribulose 5-phosphate | cytosol | 5.3.1.6 | rpiB | -
Ribulose 5-phosphate 3-epimerase | D-Ribulose 5-phosphate ⇌ D-Xylulose 5-phosphate | cytosol | 5.1.3.1 | rpe | -
Transketolase | Alpha-D-Ribose 5-phosphate + D-Xylulose 5-phosphate ⇌ Glyceraldehyde 3-phosphate + Sedoheptulose 7-phosphate | cytosol | 2.2.1.1 | WP_071123515.1 | -
Transketolase | D-Erythrose 4-phosphate + D-Xylulose 5-phosphate ⇌ D-Fructose 6-phosphate + Glyceraldehyde 3-phosphate | cytosol | 2.2.1.1 | WP_071123515.1 | -
Phosphofructokinase (s7p) | ATP + Sedoheptulose 7-phosphate → ADP + H+ + Sedoheptulose 1,7-bisphosphate | cytosol | 2.7.1.11 | pfkA | -
Sedoheptulose 1,7-bisphosphate D-glyceraldehyde-3-phosphate-lyase | Sedoheptulose 1,7-bisphosphate ⇌ Dihydroxyacetone phosphate + D-Erythrose 4-phosphate | cytosol | 4.1.2.13 | - | -
Sedoheptulose-bisphosphatase | H2O + Sedoheptulose 1,7-bisphosphate → Phosphate + Sedoheptulose 7-phosphate | cytosol | 3.1.3.37 | - | -

Genes: BQ5453_RS08410, pfkA, rpe, rpiB, WP_071123515.1

Subsystem: Pentose phosphate pathway